One subsystem of EMBL GEMs Fervidobacterium gondwanense DSM 13020, a genome-scale metabolic model of Fervidobacterium gondwanense DSM 13020: 14 reactions and 6 genes.
The model file names no subsystems; reactions are grouped by the subsystem or pathway that their identifiers have in BiGG, VMH, KEGG or MetaCyc, so a group may be only a fragment of its pathway.

1. Calcium / sodium antiporter (1:1)
   Calcium [cytosol] + Sodium [periplasm] ⇌ Sodium [cytosol] + Calcium [periplasm]
   Genes: QO060_RS03600

2. Cadmium (+2) transport in via permease (no H+)
   Cadmium [periplasm] → Cadmium [cytosol]
   Genes: QO060_RS01990

3. Copper transport in via permease (no H+)
   Cu2+ [periplasm] → Cu2+ [cytosol]
   Genes: QO060_RS01990

4. Ferroxidase, EC 1.16.3.1
   4 Fe2+ + 4 H+ + O2 → 4 Fe3+ + 2 H2O  (periplasm)

5. Iron (III) transport via ABC system (periplasm to cytoplasm), EC 3.6.3.30
   ATP [cytosol] + H2O [cytosol] + Fe3+ [periplasm] → ADP [cytosol] + Fe3+ [cytosol] + H+ [cytosol] + Phosphate [cytosol]
   Genes: QO060_RS05040 and WP_072759019.1 and QO060_RS05050

6. Potassium transport in via proton symport (periplasm)
   H+ [periplasm] + Potassium [periplasm] → H+ [cytosol] + Potassium [cytosol]
   Genes: QO060_RS10080

7. Manganese transport in via permease (no H+)
   Mn2+ [periplasm] → Mn2+ [cytosol]
   Genes: QO060_RS01990

8. Nitrious oxide transport (diffusion)
   Nitrous oxide [periplasm] ⇌ Nitrous oxide [cytosol]
   Genes: none (spontaneous)

9. Ammonia reversible transport (periplasm)
   Ammonium [periplasm] ⇌ Ammonium [cytosol]
   Genes: none (spontaneous)

10. O2 transport via diffusion (periplasm)
   O2 [periplasm] ⇌ O2 [cytosol]
   Genes: none (spontaneous)

11. Phosphate reversible transport via symport (periplasm)
   H+ [periplasm] + Phosphate [periplasm] ⇌ H+ [cytosol] + Phosphate [cytosol]

12. Zinc transport in via permease (no H+)
   Zinc [periplasm] → Zinc [cytosol]
   Genes: QO060_RS01990

13. Cobalt (Co+2) ABC transporter (periplasm)
   ATP [cytosol] + Co2+ [cytosol] + H2O [cytosol] → ADP [cytosol] + H+ [cytosol] + Phosphate [cytosol] + Co2+ [periplasm]

14. Cobalt transport in via permease (no H+)
   Co2+ [periplasm] → Co2+ [cytosol]
   Genes: QO060_RS01990

Subsystem: Inorganic Ion Transport and Metabolism